Path2Models BMID000000142071: Galactose metabolism
Organism: Cyanobacterium stanieri (strain ATCC 29140 / PCC 7202)
8 reactions and 4 genes.
The model assigns no subsystems; reactions are grouped by the KEGG pathway of their KEGG reaction, so a group may be only a fragment of its pathway. Arrows are two-way because the pipeline did not curate directions.

reaction | equation | compartment | EC | gene rule | PMID
MNXR34277_i: alpha-D-Glucose 1-phosphate 1,6-phosphomutase | alpha-D-glucose 6-phosphate(2-) <-> alpha-D-glucose 1-phosphate(2-) | intracellular | 5.4.2.10, 5.4.2.2, 5.4.2.5, 5.4.2.6, 5.4.2.8 | Cyast_2445 | -
MNXR14890_i: ATP:alpha-D-glucose 6-phosphotransferase | H(+) + alpha-D-glucose 6-phosphate(2-) + ADP <-> ATP + alpha-D-glucose | intracellular | 2.7.1.1, 2.7.1.2 | Cyast_1558 | -
MNXR14892_i: alpha-D-Glucose 6-phosphate phosphohydrolase | H2O + alpha-D-glucose 6-phosphate(2-) <-> phosphate + alpha-D-glucose | intracellular | 3.1.3.9 | Cyast_1558 | -
MNXR4173_i: ATP:D-tagatose-6-phosphate 1-phosphotransferase | H(+) + D-tagatose 1,6-bisphosphate + ADP <-> ATP + D-tagatofuranose 6-phosphate(2-) | intracellular | 2.7.1.11, 2.7.1.144, 2.7.1.145, 2.7.1.56 | Cyast_1226 | -
MNXR59463_i: CTP:D-Tagatose 6-phosphate 1-phosphotransferase | 2 H(+) + D-tagatose 1,6-bisphosphate + CDP <-> CTP(3-) + D-tagatofuranose 6-phosphate(2-) | intracellular | 2.7.1.11 | Cyast_1226 | -
MNXR59464_i: UTP:D-Tagatose 6-phosphate 1-phosphotransferase | 2 H(+) + D-tagatose 1,6-bisphosphate + UDP <-> UTP (3-) + D-tagatofuranose 6-phosphate(2-) | intracellular | 2.7.1.11 | Cyast_1226 | -
MNXR59465_i: ITP:D-Tagatose 6-phosphate 1-phosphotransferase | 2 H(+) + D-tagatose 1,6-bisphosphate + IDP <-> ITP(3-) + D-tagatofuranose 6-phosphate(2-) | intracellular | 2.7.1.11 | Cyast_1226 | -
MNXR55998_i: UDP-glucose 4-epimerase | UDP-D-glucose(2-) <-> UDP-alpha-D-galactose | intracellular | 5.1.3.2 | Cyast_0545 | -

Genes: Cyast_2445, Cyast_1558, Cyast_1226, Cyast_0545